One subsystem of EMBL GEMs Jeotgalibacillus soli Cunha et al 2012 P9, a genome-scale metabolic model of Jeotgalibacillus soli Cunha et al 2012 P9: 7 reactions and 8 genes.
The model file names no subsystems; reactions are grouped by the subsystem or pathway that their identifiers have in BiGG, VMH, KEGG or MetaCyc, so a group may be only a fragment of its pathway.

- Isocitrate -> Glyoxylate + Succinate in the cytosol. Isocitrate lyase (EC 4.1.3.1), encoded by WP_041086521.1.
- Acetyl-CoA + Glyoxylate + H2O -> CoA + H+ + L-Malate in the cytosol. Malate synthase (EC 2.3.3.9), encoded by WP_041086518.1.
- L-Malate + NADP+ -> CO2 + NADPH + Pyruvate in the cytosol. Malic enzyme (NADP) (EC 1.1.1.40), encoded by WP_041090753.1.
- H2O + Diphosphate -> H+ + 2 Phosphate in the cytosol. Inorganic diphosphatase (EC 3.6.1.1), encoded by WP_041085779.1 or WP_041090760.1 or WP_052474764.1.
- H2O + Inorganic triphosphate -> H+ + Phosphate + Diphosphate in the cytosol. Inorganic triphosphatase (EC 3.6.1.25), encoded by WP_052474764.1.
- CO2 + H2O + Phosphoenolpyruvate -> H+ + Oxaloacetate + Phosphate in the cytosol. Phosphoenolpyruvate carboxylase (EC 4.1.1.31), encoded by WP_041089769.1.
- ATP + Oxaloacetate -> ADP + CO2 + Phosphoenolpyruvate in the cytosol. Phosphoenolpyruvate carboxykinase (EC 4.1.1.49), encoded by WP_041090888.1.

Subsystem: Anaplerotic Reactions